Pathway: Valine, leucine and isoleucine degradation - Acinetobacter colistiniresistens
KEGG pathway acoi00280
Organism: Acinetobacter colistiniresistens (Prokaryotes > Bacteria > other Gammaproteobacteria > Acinetobacter)
Genes are placed on KEGG's reference pathway by orthology. The organism may not use every step.
Class: Metabolism > Amino acid metabolism

[Reactions]
L-Leucine <=> 4-Methyl-2-oxopentanoate. L-Leucine + 2-Oxoglutarate <=> 4-Methyl-2-oxopentanoate + L-Glutamate (R01090, EC 2.6.1.42). Catalysed by branched-chain amino acid aminotransferase: NQU59_06430.
Enzyme N6-(dihydrolipoyl)lysine => Enzyme N6-(lipoyl)lysine. Enzyme N6-(dihydrolipoyl)lysine + NAD+ <=> Enzyme N6-(lipoyl)lysine + NADH + H+ (R07618, EC 1.8.1.4). Catalysed by dihydrolipoyl dehydrogenase: lpdA (NQU59_07710).
3-Methylbutanoyl-CoA => 3-Methylcrotonyl-CoA. 3-Methylbutanoyl-CoA + FAD <=> 3-Methylcrotonyl-CoA + FADH2 (R04095, EC 1.3.8.7). Catalysed by acyl-CoA dehydrogenase: NQU59_03365, NQU59_06150, NQU59_12340.
Propanoyl-CoA => (S)-Methylmalonyl-CoA. ATP + Propanoyl-CoA + HCO3- <=> ADP + Orthophosphate + (S)-Methylmalonyl-CoA (R01859, EC 6.4.1.3). Catalysed by acetyl-CoA/propionyl-CoA/long-chain acyl-CoA carboxylase, biotin carboxylase, biotin carboxyl carrier protein: NQU59_09705.
(S)-2-Methylbutanoyl-CoA => 2-Methylbut-2-enoyl-CoA. (S)-2-Methylbutanoyl-CoA + Acceptor <=> 2-Methylbut-2-enoyl-CoA + Reduced acceptor (R03172, EC 1.3.8.1, 1.3.8.7). Catalysed by butyryl-CoA dehydrogenase: NQU59_02825; acyl-CoA dehydrogenase: NQU59_03365, NQU59_06150, NQU59_12340.
2-Methylbut-2-enoyl-CoA => (2S,3S)-3-Hydroxy-2-methylbutanoyl-CoA. (2S,3S)-3-Hydroxy-2-methylbutanoyl-CoA <=> 2-Methylbut-2-enoyl-CoA + H2O (R04204, EC 4.2.1.17). Catalysed by enoyl-CoA hydratase: NQU59_02820, NQU59_12385; 3-hydroxyacyl-CoA dehydrogenase / enoyl-CoA hydratase / 3-hydroxybutyryl-CoA epimerase: NQU59_06745; 3-hydroxyacyl-CoA dehydrogenase / enoyl-CoA hydratase / 3-hydroxybutyryl-CoA epimerase / enoyl-CoA isomerase: fadB (NQU59_01790).
(2S,3S)-3-Hydroxy-2-methylbutanoyl-CoA <=> 2-Methylacetoacetyl-CoA. (2S,3S)-3-Hydroxy-2-methylbutanoyl-CoA + NAD+ <=> 2-Methylacetoacetyl-CoA + NADH + H+ (R04203, EC 1.1.1.35). Catalysed by 3-hydroxyacyl-CoA dehydrogenase / enoyl-CoA hydratase / 3-hydroxybutyryl-CoA epimerase: NQU59_06745; 3-hydroxyacyl-CoA dehydrogenase / enoyl-CoA hydratase / 3-hydroxybutyryl-CoA epimerase / enoyl-CoA isomerase: fadB.
2-Methylacetoacetyl-CoA => Propanoyl-CoA + Acetyl-CoA. Propanoyl-CoA + Acetyl-CoA <=> CoA + 2-Methylacetoacetyl-CoA (R00927, EC 2.3.1.16). Catalysed by acetyl-CoA acyltransferase: fadA (NQU59_01795).
Acetyl-CoA <=> Acetoacetyl-CoA. 2 Acetyl-CoA <=> CoA + Acetoacetyl-CoA (R00238, EC 2.3.1.16, 2.3.1.9). Catalysed by acetyl-CoA C-acetyltransferase: NQU59_06750, NQU59_06805, NQU59_10785; acetyl-CoA acyltransferase: fadA.
2-Methylpropanoyl-CoA => 2-Methylprop-2-enoyl-CoA. 2-Methylpropanoyl-CoA + Acceptor <=> 2-Methylprop-2-enoyl-CoA + Reduced acceptor (R02661, EC 1.3.8.1, 1.3.8.7). Catalysed by butyryl-CoA dehydrogenase: NQU59_02825; acyl-CoA dehydrogenase: NQU59_03365, NQU59_06150, NQU59_12340.
2-Methylprop-2-enoyl-CoA => (S)-3-Hydroxyisobutyryl-CoA. 2-Methylprop-2-enoyl-CoA + H2O <=> (S)-3-Hydroxyisobutyryl-CoA (R04224, EC 4.2.1.17). Catalysed by enoyl-CoA hydratase: NQU59_02820, NQU59_12385; 3-hydroxyacyl-CoA dehydrogenase / enoyl-CoA hydratase / 3-hydroxybutyryl-CoA epimerase: NQU59_06745; 3-hydroxyacyl-CoA dehydrogenase / enoyl-CoA hydratase / 3-hydroxybutyryl-CoA epimerase / enoyl-CoA isomerase: fadB.
(S)-3-Hydroxyisobutyrate <=> (S)-Methylmalonate semialdehyde. (S)-3-Hydroxyisobutyrate + NAD+ <=> (S)-Methylmalonate semialdehyde + NADH + H+ (R05066, EC 1.1.1.31). Catalysed by 3-hydroxyisobutyrate dehydrogenase: mmsB (NQU59_02835), NQU59_12670.
3-Methylcrotonyl-CoA <=> 3-Hydroxyisovaleryl-CoA. 3-Hydroxyisovaleryl-CoA <=> 3-Methylcrotonyl-CoA + H2O (R04137, EC 4.2.1.17). Catalysed by enoyl-CoA hydratase: NQU59_02820, NQU59_12385; 3-hydroxyacyl-CoA dehydrogenase / enoyl-CoA hydratase / 3-hydroxybutyryl-CoA epimerase: NQU59_06745; 3-hydroxyacyl-CoA dehydrogenase / enoyl-CoA hydratase / 3-hydroxybutyryl-CoA epimerase / enoyl-CoA isomerase: fadB.
Acetoacetate <=> Acetoacetyl-CoA. Succinyl-CoA + Acetoacetate <=> Succinate + Acetoacetyl-CoA (R00410, EC 2.8.3.5). Catalysed by 3-oxoacid CoA-transferase subunit A: NQU59_07445; 3-oxoacid CoA-transferase subunit B: NQU59_07440.
L-Valine <=> 3-Methyl-2-oxobutanoic acid. L-Valine + 2-Oxoglutarate <=> 3-Methyl-2-oxobutanoic acid + L-Glutamate (R01214, EC 2.6.1.42). Catalysed by branched-chain amino acid aminotransferase: NQU59_06430.
2-Methyl-3-oxopropanoate => Propanoyl-CoA. 2-Methyl-3-oxopropanoate + CoA + NAD+ <=> Propanoyl-CoA + CO2 + NADH + H+ (R00922, EC 1.2.1.27). Catalysed by malonate-semialdehyde dehydrogenase (acetylating) / methylmalonate-semialdehyde dehydrogenase: NQU59_02840.
L-Isoleucine <=> (S)-3-Methyl-2-oxopentanoic acid. L-Isoleucine + 2-Oxoglutarate <=> (S)-3-Methyl-2-oxopentanoic acid + L-Glutamate (R02199, EC 2.6.1.42). Catalysed by branched-chain amino acid aminotransferase: NQU59_06430.
L-3-Aminoisobutanoate <=> (S)-Methylmalonate semialdehyde. L-3-Aminoisobutanoate + 2-Oxoglutarate <=> (S)-Methylmalonate semialdehyde + L-Glutamate (R04188, EC 2.6.1.22). Catalysed by 4-aminobutyrate aminotransferase / (S)-3-amino-2-methylpropionate transaminase / 5-aminovalerate transaminase: NQU59_10400.
